L-valine biosynthesis in Chlamydomonas schloesseri

Class: Amino-acid biosynthesis. Proteins placed by automatic annotation (unreviewed entries).

Sub-pathway: L-valine from pyruvate
Step 1 of 4: acetolactate synthase (EC 2.2.1.6). Genes: HYH02_004203 (A0A835WQQ8)
  2 pyruvate + H(+) = (2S)-2-acetolactate + CO2 [RHEA:25249]
Step 3 of 4: dihydroxy-acid dehydratase (EC 4.2.1.9). Genes: HYH02_014919 (A0A835SSH1)
  (2R,3R)-2,3-dihydroxy-3-methylpentanoate = (S)-3-methyl-2-oxopentanoate + H2O [RHEA:27694]
  (2R)-2,3-dihydroxy-3-methylbutanoate = 3-methyl-2-oxobutanoate + H2O [RHEA:24809]

Not placed at a step:
Other members. Genes: HYH02_013812 (A0A835T0S0), HYH02_006096 (A0A835WJW3)
